A KEGG organism pathway
Organism: Thiosulfatimonas sediminis (Prokaryotes > Bacteria > other Gammaproteobacteria > Thiosulfatimonas)
The steps and any description are KEGG's general ones. This genome's genes are matched to them by orthology.

Reaction sequence 1:
1. L-Aspartate => 4-Phospho-L-aspartate. ATP + L-Aspartate <=> ADP + 4-Phospho-L-aspartate (R00480, EC 2.7.2.4). Catalysed by aspartate kinase: THMIRHAS_05320.
2. 4-Phospho-L-aspartate => L-Aspartate 4-semialdehyde. L-Aspartate 4-semialdehyde + Orthophosphate + NADP+ <=> 4-Phospho-L-aspartate + NADPH + H+ (R02291, EC 1.2.1.11). Catalysed by aspartate-semialdehyde dehydrogenase: asd (THMIRHAS_17560).
3. L-Aspartate 4-semialdehyde <=> L-Homoserine. L-Homoserine + NAD+ <=> L-Aspartate 4-semialdehyde + NADH + H+ (R01773, EC 1.1.1.3). Catalysed by homoserine dehydrogenase: hom (THMIRHAS_13030). Alternatively: L-Homoserine + NADP+ <=> L-Aspartate 4-semialdehyde + NADPH + H+ (R01775, EC 1.1.1.3). Catalysed by homoserine dehydrogenase: hom.
4. L-Homoserine => O-Phospho-L-homoserine. ATP + L-Homoserine <=> ADP + O-Phospho-L-homoserine (R01771, EC 2.7.1.39). Catalysed by homoserine kinase type II: thrB (THMIRHAS_00440).
5. O-Phospho-L-homoserine => L-Threonine. O-Phospho-L-homoserine + H2O <=> L-Threonine + Orthophosphate (R01466, EC 4.2.3.1). Catalysed by threonine synthase: thrC (THMIRHAS_13050).

Reaction sequence 2:
1. L-Aspartate => 4-Phospho-L-aspartate. Reaction R00480 (THMIRHAS_05320), as in step 1 of reaction sequence 1.
2. 4-Phospho-L-aspartate => L-Aspartate 4-semialdehyde. Reaction R02291 (asd), as in step 2 of reaction sequence 1.
3. L-Aspartate 4-semialdehyde => L-2,4-Diaminobutanoate. L-Glutamate + L-Aspartate 4-semialdehyde <=> 2-Oxoglutarate + L-2,4-Diaminobutanoate (R06977, EC 2.6.1.76). Catalysed by diaminobutyrate-2-oxoglutarate transaminase: ectB (THMIRHAS_05350).
4. L-2,4-Diaminobutanoate => N(gamma)-Acetyldiaminobutyrate. L-2,4-Diaminobutanoate + Acetyl-CoA <=> N(gamma)-Acetyldiaminobutyrate + CoA (R06978, EC 2.3.1.178). Catalysed by L-2,4-diaminobutyric acid acetyltransferase: ectA (THMIRHAS_05360).
5. N(gamma)-Acetyldiaminobutyrate => Ectoine. N(gamma)-Acetyldiaminobutyrate <=> H2O + Ectoine (R06979, EC 4.2.1.108). Catalysed by L-ectoine synthase: ectC (THMIRHAS_05340).

Reaction sequence 3 (genes listed for only part of it):
1. 3-Phospho-D-glycerate <=> 3-Phosphonooxypyruvate. Reaction R01513. No gene is listed for this step.
2. 3-Phosphonooxypyruvate <=> O-Phospho-L-serine. O-Phospho-L-serine + 2-Oxoglutarate <=> 3-Phosphonooxypyruvate + L-Glutamate (R04173, EC 2.6.1.52). Catalysed by phosphoserine aminotransferase: serC (THMIRHAS_13660).
3. O-Phospho-L-serine => L-Serine. O-Phospho-L-serine + H2O <=> L-Serine + Orthophosphate (R00582, EC 3.1.3.3). Catalysed by phosphoserine phosphatase: THMIRHAS_07800.

Further reactions:
Glycine <=> L-Serine. 5,10-Methylenetetrahydrofolate + Glycine + H2O <=> Tetrahydrofolate + L-Serine (R00945, EC 2.1.2.1). Catalysed by glycine hydroxymethyltransferase: glyA1 (THMIRHAS_10710).
L-Serine => Pyruvate. L-Serine <=> Pyruvate + Ammonia (R00220, EC 4.3.1.19). Catalysed by threonine dehydratase: ilvA1 (THMIRHAS_10390).
Dihydrolipoylprotein => Lipoylprotein. Dihydrolipoylprotein + NAD+ <=> Lipoylprotein + NADH + H+ (R03815, EC 1.8.1.4). Catalysed by dihydrolipoyl dehydrogenase: THMIRHAS_08600, lpdA (THMIRHAS_11470).
Glycine <=> Glyoxylate. Glycine + 2-Oxoglutarate <=> Glyoxylate + L-Glutamate (R00372, EC 2.6.1.44). Catalysed by alanine-glyoxylate transaminase / serine-glyoxylate transaminase / serine-pyruvate transaminase: agxT (THMIRHAS_18890).
L-Allothreonine => L-2-Amino-3-oxobutanoic acid. L-Allothreonine + NADP+ <=> L-2-Amino-3-oxobutanoic acid + NADPH + H+ (R10851, EC 1.1.1.381). Catalysed by 3-hydroxy acid dehydrogenase / malonic semialdehyde reductase: THMIRHAS_18900.
L-Threonine => 2-Oxobutanoate. L-Threonine <=> 2-Oxobutanoate + Ammonia (R00996, EC 4.3.1.19). Catalysed by threonine dehydratase: ilvA1.
L-Serine <=> Hydroxypyruvate. L-Serine + Pyruvate <=> Hydroxypyruvate + L-Alanine (R00585, EC 2.6.1.51). Catalysed by alanine-glyoxylate transaminase / serine-glyoxylate transaminase / serine-pyruvate transaminase: agxT.
L-Serine <=> Glycine. L-Serine + Glyoxylate <=> Hydroxypyruvate + Glycine (R00588, EC 2.6.1.45). Catalysed by alanine-glyoxylate transaminase / serine-glyoxylate transaminase / serine-pyruvate transaminase: agxT.
L-Serine => Phosphatidylserine. CDP-diacylglycerol + L-Serine <=> CMP + Phosphatidylserine (R01800, EC 2.7.8.8). Catalysed by CDP-diacylglycerol---serine O-phosphatidyltransferase: pssA (THMIRHAS_18710).
L-Serine => L-Tryptophan. L-Serine + Indoleglycerol phosphate <=> L-Tryptophan + D-Glyceraldehyde 3-phosphate + H2O (R02722, EC 4.2.1.20). Catalysed by tryptophan synthase alpha chain: trpA (THMIRHAS_17520); tryptophan synthase beta chain: trpB (THMIRHAS_17530).
D-Glycerate => 2-Phospho-D-glycerate. D-Glycerate + ATP <=> 2-Phospho-D-glycerate + ADP (R08572, EC 2.7.1.165). Catalysed by glycerate 2-kinase: glxK (THMIRHAS_02760).
2-Phospho-D-glycerate <=> 3-Phospho-D-glycerate (R01518, EC 5.4.2.11, 5.4.2.12). Catalysed by 2,3-bisphosphoglycerate-dependent phosphoglycerate mutase: THMIRHAS_05290; 2,3-bisphosphoglycerate-independent phosphoglycerate mutase: gpmI (THMIRHAS_23320).

Other genes on the map:
gcvH (THMIRHAS_21560): glycine cleavage system H protein [K02437]

The pathway described above: Glycine, serine and threonine metabolism - Thiosulfatimonas sediminis
KEGG pathway tse00260
Class: Metabolism > Amino acid metabolism

Serine is derived from 3-phospho-D-glycerate, an intermediate of glycolysis, and glycine is derived from serine. Threonine is an essential amino acid, which animals cannot synthesize. In bacteria and plants, threonine is derived from aspartate.

Modules complete in this genome:
Ectoine biosynthesis, aspartate => ectoine (M00033)
Threonine biosynthesis, aspartate => homoserine => threonine (M00018)
